Organism: Hippea maritima DSM 10411. Proteins placed by automatic annotation (unreviewed entries).

Member: glucosamine-1-phosphate N-acetyltransferase (EC 2.3.1.157); UDP-N-acetylglucosamine diphosphorylase (EC 2.7.7.23). Genes: glmU (Hipma_1059, F2LW91)
  alpha-D-glucosamine 1-phosphate + acetyl-CoA = N-acetyl-alpha-D-glucosamine 1-phosphate + CoA + H(+) [RHEA:13725]
  N-acetyl-alpha-D-glucosamine 1-phosphate + UTP + H(+) = UDP-N-acetyl-alpha-D-glucosamine + diphosphate [RHEA:13509]
Member: UDP-3-O-(3-hydroxymyristoyl)glucosamine N-acyltransferase (EC 2.3.1.191). Genes: lpxD (Hipma_1293, F2LXD7)
  a UDP-3-O-[(3R)-3-hydroxyacyl]-alpha-D-glucosamine + a (3R)-hydroxyacyl-[ACP] = a UDP-2-N,3-O-bis[(3R)-3-hydroxyacyl]-alpha-D-glucosamine + holo-[ACP] + H(+) [RHEA:53836]

Pathway: LPS lipid A biosynthesis (bacterial outer membrane biogenesis) in Hippea maritima DSM 10411.
